Protein modification > lipidation > glycophosphatidylinositol (GPI) anchor addition > GPI pre-assembly > mannosyltransferase-I complex > stabilizing component PIG-X
Dioscorea dumetorum, MapMan bin assignment (PLAZA 5.0)

Identifier: 18.3.4.1.3.2
Parent bin: Protein modification > lipidation > glycophosphatidylinositol (GPI) anchor addition > GPI pre-assembly > mannosyltransferase-I complex

Genes assigned to this bin (4):
DDU683G0008 DDU500G0375 DDU686G0008 DDU500G0228
